One subsystem of Path2Models BMID000000140999, a genome-scale metabolic model of Glaciecola sp. (strain 4H-3-7+YE-5): 24 reactions and 27 genes.
The model assigns no subsystems; reactions are grouped by the KEGG pathway of their KEGG reaction, so a group may be only a fragment of its pathway. Arrows are two-way because the pipeline did not curate directions.

reaction | equation | compartment | EC | gene rule | PMID
R03898 | H2O + citraconate(2-) ⇌ D-erythro-3-methylmalate(2-) | intracellular | 4.2.1.35 | Glaag_1082 or Glaag_1083 or Glaag_1536 or Glaag_1537 | -
(2R,3S)-3-methylmalate:NAD+ oxidoreductase | NADH(2-) + CO(2) + 2-oxobutanoate ⇌ D-erythro-3-methylmalate(2-) + NAD(+) | intracellular | 1.1.1.85, 1.1.1.n5 | Glaag_1084 | -
L-leucine:NAD+ oxidoreductase (deaminating) | H(+) + NADH(2-) + NH4(+) + 4-methyl-2-oxopentanoate ⇌ L-leucine zwitterion + H2O + NAD(+) | intracellular | 1.4.1.9 | Glaag_1333 or Glaag_1437 | -
L-Leucine:2-oxoglutarate aminotransferase | 4-methyl-2-oxopentanoate + L-glutamate ⇌ L-leucine zwitterion + 2-oxoglutarate | intracellular | 2.6.1.42, 2.6.1.6, 2.6.1.67 | Glaag_1437 or Glaag_1333 or MetaCyc_GH3Q_1482_MONOMER | -
L-Valine:2-oxoglutarate aminotransferase | 3-methyl-2-oxobutanoate + L-glutamate ⇌ L-valine zwitterion + 2-oxoglutarate | intracellular | 2.6.1.42, 2.6.1.6 | Glaag_1437 or Glaag_1333 or Glaag_2234 or MetaCyc_GH3Q_1482_MONOMER | -
L-Isoleucine:2-oxoglutarate aminotransferase | 2-oxoglutarate + L-isoleucine zwitterion ⇌ (S)-3-methyl-2-oxovalerate + L-glutamate | intracellular | 2.6.1.42, 2.6.1.67 | Glaag_1437 or Glaag_1333 or MetaCyc_GH3Q_1482_MONOMER | -
(R)-2,3-Dihydroxy-3-methylpentanoate hydro-lyase | H2O + (S)-3-methyl-2-oxovalerate ⇌ (2R,3R)-2,3-dihydroxy-3-methylpentanoate | intracellular | 4.2.1.9 | Glaag_4209 or MetaCyc_GH3Q_4288_MONOMER | -
(R)-2,3-Dihydroxy-3-methylpentanoate:NADP+ oxidoreductase (isomerizing) | H(+) + (R)-3-hydroxy-3-methyl-2-oxopentanoate + NADPH ⇌ (2R,3R)-2,3-dihydroxy-3-methylpentanoate + NADP(+) | intracellular | 1.1.1.86 | Glaag_4214 | -
(R)-2,3-Dihydroxy-3-methylbutanoate:NADP+ oxidoreductase (isomerizing) | H(+) + 3-hydroxy-3-methyl-2-oxobutanoate + NADPH ⇌ NADP(+) + 2,3-dihydroxy-3-methylbutanoate | intracellular | 1.1.1.86 | Glaag_4214 | -
2,3-Dihydroxy-3-methylbutanoate hydro-lyase | 2,3-dihydroxy-3-methylbutanoate ⇌ H2O + 3-methyl-2-oxobutanoate | intracellular | 4.2.1.9 | Glaag_4209 or MetaCyc_GH3Q_4288_MONOMER | -
acetyl-CoA:3-methyl-2-oxobutanoate C-acetyltransferase (thioester-hydrolysing, carboxymethyl-forming) | H2O + acetyl-CoA(4-) + 3-methyl-2-oxobutanoate ⇌ H(+) + CoA + (2S)-2-isopropylmalate(2-) | intracellular | 2.3.3.13, 4.1.3.12 | Glaag_1085 or Glaag_1488 or MetaCyc_GH3Q_1113_MONOMER or MetaCyc_GH3Q_1533_MONOMER | -
2-Isopropylmalate hydro-lyase | (2S)-2-isopropylmalate(2-) ⇌ 2-isopropylmaleate(2-) + H2O | intracellular | 4.2.1.33 | Glaag_1082 or Glaag_1083 or Glaag_1536 or Glaag_1537 or MetaCyc_GH3Q_1110_MONOMER or MetaCyc_GH3Q_1111_MONOMER or MetaCyc_GH3Q_1582_MONOMER | -
3-Isopropylmalate hydro-lyase | (2R,3S)-3-isopropylmalate(2-) ⇌ 2-isopropylmaleate(2-) + H2O | intracellular | 4.2.1.33 | Glaag_1082 or Glaag_1083 or Glaag_1536 or Glaag_1537 or MetaCyc_GH3Q_1110_MONOMER or MetaCyc_GH3Q_1111_MONOMER or MetaCyc_GH3Q_1582_MONOMER | -
L-Valine:pyruvate aminotransferase | 3-methyl-2-oxobutanoate + L-alanine zwitterion ⇌ L-valine zwitterion + pyruvate | intracellular | 2.6.1.66 | Glaag_2234 or Glaag_1333 or Glaag_1437 | -
pyruvate:2-oxobutanoate acetaldehydetransferase (decarboxylating) | H(+) + 2-oxobutanoate + pyruvate ⇌ (S)-2-hydroxy-2-ethyl-3-oxobutanoate + CO(2) | intracellular | 2.2.1.6, 4.1.3.18 | Glaag_0695 or Glaag_0696 or Glaag_3828 or MetaCyc_GH3Q_719_MONOMER | -
(S)-2-Aceto-2-hydroxybutanoate:NADP+ oxidoreductase (isomerizing) | (S)-2-hydroxy-2-ethyl-3-oxobutanoate ⇌ (R)-3-hydroxy-3-methyl-2-oxopentanoate | intracellular | 1.1.1.86, 5.4.99.3 | Glaag_4214 | -
pyruvate:pyruvate acetaldehydetransferase (decarboxylating) | H(+) + 2 pyruvate ⇌ CO(2) + 2-acetyllactate | intracellular | 2.2.1.6, 4.1.3.18 | Glaag_0695 or Glaag_0696 or Glaag_3828 or MetaCyc_GH3Q_719_MONOMER | -
2-Acetolactate methylmutase | 3-hydroxy-3-methyl-2-oxobutanoate ⇌ 2-acetyllactate | intracellular | 1.1.1.86, 5.4.99.3 | Glaag_4214 | -
R01652 | H(+) + (2S)-2-isopropyl-3-oxosuccinate(2-) ⇌ CO(2) + 4-methyl-2-oxopentanoate | intracellular | 1.1.1.85 | Glaag_1084 | -
L-Valine:NAD+ oxidoreductase(deaminating) | H(+) + NADH(2-) + NH4(+) + 3-methyl-2-oxobutanoate ⇌ L-valine zwitterion + H2O + NAD(+) | intracellular | 1.4.1.23, 1.4.1.9 | Glaag_1333 or Glaag_1437 or Glaag_2234 | -
3-Isopropylmalate:NAD+ oxidoreductase | H(+) + NADH(2-) + (2S)-2-isopropyl-3-oxosuccinate(2-) ⇌ NAD(+) + (2R,3S)-3-isopropylmalate(2-) | intracellular | 1.1.1.85 | Glaag_1084 or MetaCyc_GH3Q_1112_MONOMER | -
L-Isoleucine:NAD+ oxidoreductase(deaminating) | H2O + L-isoleucine zwitterion + NAD(+) ⇌ H(+) + NADH(2-) + NH4(+) + (S)-3-methyl-2-oxovalerate | intracellular | 1.4.1.9 | Glaag_1333 or Glaag_1437 | -
L-threonine ammonia-lyase (2-oxobutanoate-forming) | NH4(+) + 2-oxobutanoate ⇌ L-threonine zwitterion | intracellular | 4.3.1.19 | Glaag_0325 or Glaag_4208 or MetaCyc_GH3Q_4287_MONOMER | -
(R)-2-Methylmalate hydro-lyase | H2O + citraconate(2-) ⇌ D-citramalate(2-) | intracellular | 4.2.1.35 | Glaag_1082 or Glaag_1083 or Glaag_1536 or Glaag_1537 | -

Subsystem: Valine, leucine and isoleucine biosynthesis